# Mismatch repair - Methanogenium organophilum
KEGG pathway mou03430
Organism: Methanogenium organophilum (Prokaryotes > Archaea > Methanobacteriota > Methanogenium)
The steps and any description are KEGG's general ones. This genome's genes are matched to them by orthology.
Class: Genetic Information Processing > Replication and repair

Genes:
* mutS (OU421_09745): DNA mismatch repair protein MutS [K03555]
* mutL (OU421_09750): DNA mismatch repair endonuclease MutL [K03572]
* xseA (OU421_09865): exodeoxyribonuclease VII large subunit [K03601; EC 3.1.11.6]
* xseB (OU421_09870): exodeoxyribonuclease VII small subunit [K03602; EC 3.1.11.6]
* OU421_01865: DHH family phosphoesterase [K07462; EC 3.1.-.-]
* OU421_00315: DNA adenine methylase [K06223; EC 2.1.1.72]
* OU421_10670: DNA polymerase sliding clamp [K04802]
* OU421_03895: ATP-dependent DNA ligase [K10747; EC 6.5.1.1, 6.5.1.6, 6.5.1.7]
